EMBL GEMs Denitrovibrio acetiphilus DSM 12809: Reactions with no subsystem
Organism: Denitrovibrio acetiphilus DSM 12809
13 reactions and 10 genes.

- Arsenate + Reduced thioredoxin => Arsenite + H2O + Oxidized thioredoxin in the cytosol. Arsenate reductase (thioredoxin) (EC 1.20.4.4), encoded by WP_013011380.1.
- L-Glutamate + Mercaptopyruvate => 2-Oxoglutarate + L-Cysteine in the cytosol. Cysteine transaminase irreversible (EC 2.6.1.3), no gene assigned.
- 2 Reduced glutathione + S-Sulfo-L-cysteine <=> L-Cysteine + Oxidized glutathione + H+ + Sulfite in the cytosol. SCYSSL, no gene assigned.
- 0.000215957 10-Formyltetrahydrofolate + 0.497466 L-Alanine + 0.000215957 S-Adenosyl-L-methionine + 0.286451 L-Arginine + 0.233442 L-Asparagine + 0.233442 L-Aspartate + 52.4155 ATP + 0.00504062 Calcium + 0.00504062 Chloride + 0.000557809 CoA + 9.68419e-05 Co2+ + 0.129292 CTP + 0.000686609 Cu2+ + 0.0886878 L-Cysteine + 0.0253397 DATP + 0.0261638 DCTP + 0.0261638 DGTP + 0.0253397 DTTP + 0.000215957 FAD + 0.00650293 Fe2+ + 0.00756142 Fe3+ + 0.254849 L-Glutamine + 0.254849 L-Glutamate + 0.59329 Glycine + 0.208303 GTP + 47.0666 H2O + 0.0917461 L-Histidine + 0.281354 L-Isoleucine + 0.189029 Potassium + 0.436303 L-Leucine + 0.332324 L-Lysine + 0.148832 L-Methionine + 0.00840103 Magnesium + 0.000215957 5,10-Methylenetetrahydrofolate + 0.000669178 Mn2+ + 9.68419e-05 Menaquinol 8 + 0.00177318 NAD+ + 0.000432883 NADP+ + 0.179414 L-Phenylalanine + 0.214074 L-Proline + 0.000215957 Pyridoxal 5'-phosphate + 0.000215957 Riboflavin + 0.208977 L-Serine + 0.004201 Sulfate + 0.000215957 5,6,7,8-Tetrahydrofolate + 0.000215957 Thiamine diphosphate + 0.245675 L-Threonine + 0.0550478 L-Tryptophan + 0.133541 L-Tyrosine + 0.0968419 Undecaprenyl-diphospho-N-acetylmuramoyl-(N-acetylglucosamine)-L-ala-D-glu-meso-2,6-diaminopimeloyl-D-ala-D-ala + 0.139553 UTP + 0.409798 L-Valine + 0.000330231 Zinc => 52.2462 ADP + 52.2462 H+ + 52.242 Phosphate + 0.749462 Diphosphate in the cytosol. Biomass reaction, no gene assigned.
- Reduced FMN + NADP+ => FMN + H+ + NADPH in the cytosol. NAD(P)H-flavin oxidoreductase (EC 1.5.1.39), encoded by WP_013010580.1 and WP_013011639.1.
- Oxidized glutathione + 2 H2O <=> 2 Reduced glutathione + Hydrogen peroxide in the extracellular space. Glutathione peroxidase, encoded by WP_013011773.1.
- 5-Formamido-1-(5-phospho-D-ribosyl)imidazole-4-carboxamide => H2O + IMP in the cytosol. IMP cyclohydrolase (EC 3.5.4.10), encoded by WP_013011047.1.
- 3-Oxotetradecanoyl-CoA + CoA => Acetyl-CoA + Dodecanoyl-CoA (n-C12:0CoA) in the cytosol. 3-ketoacyl-CoA thiolase (EC 2.3.1.9), no gene assigned.
- Nicotinate D-ribonucleotide + Diphosphate <=> H+ + Nicotinate + 5-Phospho-alpha-D-ribose 1-diphosphate in the cytosol. Nicotinate phosphoribosyltransferase, no gene assigned.
- 3-Phospho-D-glyceroyl phosphate + ADP <=> 3-Phospho-D-glycerate + ATP in the cytosol. Phosphoglycerate kinase, encoded by WP_013012151.1.
- 3-Phospho-D-glycerate <=> D-Glycerate 2-phosphate in the cytosol. Phosphoglycerate mutase (EC 5.4.2.12), encoded by WP_013009590.1 or WP_013012155.1.
- 2 S-Adenosyl-L-methionine + Coproporphyrinogen III + 2 NADPH + 2 Ferredoxin (oxidized form 4:2) => 2 CO2 + 2 5'-Deoxyadenosine + 2 H+ + 2 L-Methionine + 2 NADP+ + Protoporphyrinogen IX + 2 Ferredoxin (reduced form 4:2) in the cytosol. Oxygen Independent coproporphyrinogen-III oxidase, encoded by WP_013009698.1.
- H+ + NADH + 2 NADP+ + Ferredoxin (reduced form 4:2) => NAD+ + 2 NADPH + Ferredoxin (oxidized form 4:2) in the cytosol. Ferredoxin : nadp reductase, encoded by WP_013009572.1.

Genes: WP_013011380.1, WP_013009698.1, WP_013010580.1, WP_013011639.1, WP_013009572.1, WP_013011773.1, WP_013011047.1, WP_013012151.1, WP_013009590.1, WP_013012155.1